UDP-D-xylose biosynthesis

Organism: Glycine max
Source: Plant Reactome R-GMA-1119563

Inferred computationally, by protein orthology, from the curated rice pathway; names of forms and residue numbers follow that pathway's proteins.

Part of: Carbohydrate metabolism

Steps:

Step 1: UDP-glucuronate decarboxylase
Reaction: UDP-GlcA → UDP-Xyl + CO2
Location: cytosol
Catalysed by: UDP-glucuronate decarboxylase., UDP-glucuronate decarboxylase activity (EC 4.1.1.35)
Where:
  UDP-GlcA = UDP-alpha-D-glucuronate(3-)
  UDP-Xyl = UDP-alpha-D-xylose(2-)
  UDP-glucuronate decarboxylase. = any of Homologues of NAD dependent epimerase/dehydratase family domain containing protein (LOC_OS03G16980.1), Homologues of UDP-D-apiose/UDP-D-xylose synthase (LOC_Os01g73790)
  Homologues of NAD dependent epimerase/dehydratase family domain containing protein (LOC_OS03G16980.1) = any of LOC100816443, LOC100790835, LOC100818771, LOC100782830
  Homologues of UDP-D-apiose/UDP-D-xylose synthase (LOC_Os01g73790) = any of GLYMA_13G320500, LOC100792879, GLYMA_U025400, LOC100811095, GLYMA_12G084100

Members (9): GLYMA_12G084100, GLYMA_13G320500, GLYMA_U025400, LOC100782830, LOC100790835, LOC100792879, LOC100811095, LOC100816443, LOC100818771